Pentose and glucuronate interconversions in Pseudobutyrivibrio ruminis AD2017
Subsystem of AGORA2 Pseudobutyrivibrio ruminis AD2017, a genome-scale metabolic model of Pseudobutyrivibrio ruminis AD2017, version 2.01. It holds 13 reactions and 13 genes.
Reactions are grouped by the subsystem they have in other AGORA2 strains.

- D-ribulose 5-phosphate(2-) <-> D-Arabinose 5-phosphate in the cytoplasm. arabinose-5-phosphate isomerase (EC 5.3.1.13), encoded by g.208698.CDS.983.
- L-arabinitol + Nicotinamide adenine dinucleotide phosphate <-> L-arabinose + proton + Nicotinamide adenine dinucleotide phosphate - reduced in the cytoplasm. L-arabinitol:NADP oxidoreductase (EC 1.1.1.21), encoded by g.208698.CDS.2346.
- L-arabinose <-> L-Ribulose in the cytoplasm. L-arabinose isomerase (EC 5.3.1.4), encoded by g.208698.CDS.77.
- D-glucuronate <-> D-Fructuronate in the cytoplasm. glucuronate isomerase (D-glucuronate) (EC 5.3.1.12), encoded by g.208698.CDS.960.
- D-Mannonate + Nicotinamide adenine dinucleotide <-> D-Fructuronate + proton + Nicotinamide adenine dinucleotide - reduced in the cytoplasm. Mannonate oxidoreductase (EC 1.1.1.57), encoded by g.208698.CDS.1353.
- D-Galacturonate <-> D-Tagaturonate in the cytoplasm. glucuronate isomerase (D-galacturonate) (EC 5.3.1.12), encoded by g.208698.CDS.960.
- D-Mannonate -> 2-Dehydro-3-deoxy-D-gluconate + Water in the cytoplasm. D-mannonate hydrolyase (EC 4.2.1.8), encoded by g.208698.CDS.974.
- 2-Dehydro-3-deoxy-D-gluconate + ATP -> 2-Dehydro-3-deoxy-D-gluconate 6-phosphate + ADP + proton in the cytoplasm. 2-dehydro-3-deoxygluconokinase (EC 2.7.1.178, 2.7.1.45), encoded by g.208698.CDS.1169.
- L-Ribulose 5-phosphate <-> L-Xylulose 5-phosphate in the cytoplasm. L-ribulose-5-phosphate 3-epimerase, encoded by g.208698.CDS.1848.
- L-Ribulose 5-phosphate <-> D-xylulose 5-phosphate(2-) in the cytoplasm. L-ribulose-phosphate 4-epimerase (EC 5.1.3.4), encoded by g.208698.CDS.230.
- L-Xylulose 1-phosphate -> Dihydroxyacetone phosphate + glycolaldehyde in the cytoplasm. Rhamnulose-1-phosphate aldolase (xylulose-1-phosphate) (EC 4.1.2.19), encoded by g.208698.CDS.2069.
- Water + 2 Nicotinamide adenine dinucleotide + UDPglucose <-> 3 proton + 2 Nicotinamide adenine dinucleotide - reduced + UDP-D-glucuronate in the cytoplasm. UDPglucoseNAD+ oxidoreductase (EC 1.1.1.22), encoded by g.208698.CDS.8 or g.208698.CDS.1252.
- aldehydo-D-xylose <-> D-xylulose in the cytoplasm. xylose isomerase (EC 5.3.1.5), encoded by g.208698.CDS.1387.

Genes: g.208698.CDS.983, g.208698.CDS.2346, g.208698.CDS.77, g.208698.CDS.1169, g.208698.CDS.960, g.208698.CDS.1353, g.208698.CDS.974, g.208698.CDS.1848, g.208698.CDS.230, g.208698.CDS.2069, g.208698.CDS.8, g.208698.CDS.1252, g.208698.CDS.1387